MapMan bin: Protein modification > phosphorylation > CMGC protein kinase superfamily > CDK protein kinase families > protein kinase (CDKC)
Species: Arabidopsis thaliana
Database: MapMan bin assignment (PLAZA 5.0)
Identifier: 18.4.3.1.3
Parent bin: Protein modification > phosphorylation > CMGC protein kinase superfamily > CDK protein kinase families

Genes assigned to this bin (2):
- CDKC2 (cyclin dependent kinase group C2)
- CDKC;1 (cyclin-dependent kinase C;1)
